Gut microbiome atlas model msp_0776: Citrate cycle (TCA cycle)
Organism: unclassified Clostridiales Family XIII. Incertae Sedis (metagenomic species pangenome msp_0776)
8 reactions.
The model file names no subsystems; reactions are grouped by the subsystem or pathway that their identifiers have in BiGG, VMH, KEGG or MetaCyc, so a group may be only a fragment of its pathway.

- ATP + Pyruvate + H2CO3 ⇌ ADP + Phosphate + Oxaloacetate + H+ in the cytosol. Pyruvate:carbon-dioxide ligase (ADP-forming) (EC 6.4.1.1), no gene assigned.
- H2O + Acetyl-CoA + Oxaloacetate → CoA + H+ + Citrate in the cytosol. Citrate oxaloacetate-lyase ((pro-3S)-CH2COO- -> acetyl-CoA) (EC 2.3.3.1, 2.3.3.3, 4.1.3.7), no gene assigned.
- Citrate ⇌ H2O + cis-Aconitate in the cytosol. citrate hydro-lyase (EC 4.2.1.3, 4.2.1.4), no gene assigned.
- Isocitrate ⇌ H2O + cis-Aconitate in the cytosol. isocitrate hydro-lyase (EC 4.2.1.3), no gene assigned.
- NAD + Isocitrate → NADH + CO2 + 2-Oxoglutarate in the cytosol. Isocitrate:NAD+ oxidoreductase (decarboxylating) (EC 1.1.1.41, 1.1.1.286), no gene assigned.
- CoA + 2-Oxoglutarate + 2 Oxidizedferredoxin → CO2 + 2 H+ + Succinyl-CoA + 2 Reducedferredoxin in the cytosol. 2-oxoglutarate:ferredoxin oxidoreductase (decarboxylating) (EC 1.2.7.3), no gene assigned.
- Succinyl-CoA + Dihydrolipoamide ⇌ CoA + S-Succinyldihydrolipoamide in the cytosol. succinyl-CoA:enzyme N6-(dihydrolipoyl)lysine S-succinyltransferase (EC 2.3.1.61), no gene assigned.
- L-Malate ⇌ H2O + Fumarate in the cytosol. (S)-Malate hydro-lyase (EC 4.2.1.2), no gene assigned.